Lipoprotein biosynthesis (diacylglyceryl transfer) in Microbispora cellulosiformans

Class: Protein modification. Proteins placed by automatic annotation (unreviewed entries).

Member: phosphatidylglycerol--prolipoprotein diacylglyceryl transferase (EC 2.5.1.145). Genes: lgt (F5972_10115, A0A5J5K5Y8)
  L-cysteinyl-[prolipoprotein] + a 1,2-diacyl-sn-glycero-3-phospho-(1'-sn-glycerol) = an S-1,2-diacyl-sn-glyceryl-L-cysteinyl-[prolipoprotein] + sn-glycerol 1-phosphate + H(+) [RHEA:56712]
